Lactococcus garvieae VC13

Carbohydrate-active enzymes of this genome, by CAZy family (locus or protein name [GenBank protein]).
Taxonomy ID: 1363
Lineage: cellular organisms; Bacteria; Bacillati; Bacillota; Bacilli; Lactobacillales; Streptococcaceae; Lactococcus
Glycoside Hydrolases (GH) in 38 proteins; GlycosylTransferases (GT) in 25 proteins; Carbohydrate Esterases (CE) in 4 proteins; Auxiliary Activitys (AA) in 2 proteins; Carbohydrate-Binding Modules (CBM) in 6 proteins

GH1
  VNN47_08695 [WYC82921.1]
  VNN47_04760 [WYC84237.1]
  VNN47_09635 [WYC83097.1]
  VNN47_04755 [WYC84236.1]
  VNN47_01135 [WYC83596.1]
  VNN47_00465 [WYC83464.1]
  VNN47_08700 [WYC82922.1]
  VNN47_00630 [WYC83496.1]
GH13
  VNN47_02585 [WYC83868.1]
  VNN47_02160 (TreC) [WYC83787.1]
  VNN47_10105 [WYC83186.1]
  VNN47_10460 [WYC83255.1]
GH18
  VNN47_01130 [WYC83595.1]
GH18+CBM5
  VNN47_01520 [WYC83670.1]
GH20
  VNN47_03730 (fragment) [WYC84068.1]
  VNN47_03735 (fragment) [WYC84069.1]
GH23
  VNN47_03880 [WYC84096.1]
GH24
  VNN47_08720 [WYC82925.1]
GH25
  VNN47_11025 [WYC83366.1]
  VNN47_07900 [WYC82772.1]
GH38
  VNN47_01120 [WYC83593.1]
  VNN47_00455 [WYC83462.1]
  VNN47_10455 [WYC83254.1]
GH65
  VNN47_10110 [WYC83187.1]
GH73
  VNN47_11035 [WYC83368.1]
  VNN47_01795 [WYC83718.1]
  VNN47_04745 [WYC84234.1]
GH73+CBM50+CBM50
  VNN47_08900 [WYC82959.1]
GH125
  VNN47_01125 [WYC83594.1]
GH170
  VNN47_10375 [WYC83238.1]
  VNN47_00850 [WYC83540.1]
GHnc
  VNN47_02135 (fragment) [WYC83782.1]
  VNN47_05615 [WYC82376.1]
  VNN47_00785 [WYC83527.1]
  VNN47_11395 [WYC84493.1]
  VNN47_11250 [WYC84445.1]
GT2
  VNN47_07845 [WYC82761.1]
  VNN47_06650 [WYC82555.1]
  VNN47_10210 [WYC83207.1]
  VNN47_07805 [WYC82753.1]
  VNN47_07880 [WYC82768.1]
  VNN47_04215 [WYC84152.1]
GT2+GT4
  VNN47_07830 [WYC82758.1]
GT4
  VNN47_07800 [WYC82752.1]
  VNN47_01950 (GtfA) [WYC83749.1]
  VNN47_05775 [WYC82395.1]
  VNN47_07835 [WYC82759.1]
  VNN47_07865 [WYC82765.1]
  VNN47_07875 [WYC82767.1]
  VNN47_05780 [WYC82396.1]
GT8
  VNN47_01945 (GtfB) [WYC83748.1]
GT28
  VNN47_09440 (MurG) [WYC83058.1]
GT51
  VNN47_07955 [WYC82781.1]
  VNN47_08730 [WYC82927.1]
  VNN47_08910 [WYC84423.1]
  VNN47_08520 [WYC82886.1]
GT113
  VNN47_01955 [WYC83750.1]
GT119
  VNN47_09050 [WYC82984.1]
  VNN47_10670 [WYC83296.1]
GTnc
  VNN47_07840 [WYC82760.1]
CE4
  VNN47_03755 (fragment) [WYC84073.1]
  VNN47_03760 (fragment) [WYC84074.1]
CE9
  VNN47_03565 (NagA) [WYC84038.1]
  VNN47_10825 (NagA) [WYC83327.1]
AA10
  VNN47_01525 [WYC83671.1]
AA10+CBM12
  VNN47_06155 [WYC82462.1]
CBM34+GH13
  VNN47_10100 [WYC83185.1]
CBM48+GH13
  VNN47_05800 [WYC82399.1]
CBM50
  VNN47_02510 [WYC83854.1]